One subsystem of EMBL GEMs Pseudorhizobium pelagicum R1 200B4, a genome-scale metabolic model of Pseudorhizobium pelagicum R1 200B4: 6 reactions and 5 genes.
The model file names no subsystems; reactions are grouped by the subsystem or pathway that their identifiers have in BiGG, VMH, KEGG or MetaCyc, so a group may be only a fragment of its pathway.

reaction | equation | compartment | EC | gene rule | PMID
Nicotinate-mononucleotide adenylyltransferase | ATP + Deamino-NAD+ + L-Glutamine + H2O → AMP + L-Glutamate + H+ + Nicotinamide adenine dinucleotide + Diphosphate | cytosol | 6.3.5.1 | WP_037169553.1 or WP_051776907.1 | -
Nicotinamide ribonucleotide phosphohydrolase | H2O + NMN → Phosphate + N Ribosylnicotinamide C11H15N2O5 | cytosol | 3.1.3.5 | WP_037161482.1 or WP_037164832.1 | -
Purine nucleoside phosphorylase | Phosphate + N Ribosylnicotinamide C11H15N2O5 ⇌ H+ + Nicotinamide + Alpha-D-Ribose 1-phosphate | cytosol | 2.4.2.1 | WP_037168663.1 | -
Nucleotide phosphatase | H+ + Nicotinate + Alpha-D-Ribose 1-phosphate → Phosphate + Nicotinate D-ribonucleoside | cytosol | 2.4.2.1 | WP_037168663.1 | -
Nicotinate D-ribonucleotide synthase (ATP) | ATP + Nicotinate D-ribonucleoside → ADP + H+ + Nicotinate D-ribonucleotide | cytosol | 2.7.1.173 | WP_037164832.1 | -
5'-nucleotidase | H2O + Nicotinate D-ribonucleotide → Phosphate + Nicotinate D-ribonucleoside | cytosol | 3.1.3.5 | WP_037161482.1 | -

Genes: WP_037169553.1, WP_051776907.1, WP_037164832.1, WP_037161482.1, WP_037168663.1

Subsystem: NAD Metabolism